Organism: Legionella lansingensis. Proteins placed by automatic annotation (unreviewed entries).

Sub-pathway: IMP from 5-formamido-1-(5-phospho-D-ribosyl)imidazole-4-carboxamide
Step 1 of 1: IMP cyclohydrolase (EC 3.5.4.10); phosphoribosylaminoimidazolecarboxamide formyltransferase (EC 2.1.2.3). Genes: purH (Llan_0657, A0A0W0VUB4)
  IMP + H2O = 5-formamido-1-(5-phospho-D-ribosyl)imidazole-4-carboxamide [RHEA:18445]
  (6R)-10-formyltetrahydrofolate + 5-amino-1-(5-phospho-beta-D-ribosyl)imidazole-4-carboxamide = 5-formamido-1-(5-phospho-D-ribosyl)imidazole-4-carboxamide + (6S)-5,6,7,8-tetrahydrofolate [RHEA:22192]

Sub-pathway: N(1)-(5-phospho-D-ribosyl)glycinamide from 5-phospho-alpha-D-ribose 1-diphosphate
Step 1 of 2: amidophosphoribosyltransferase (EC 2.4.2.14). Genes: purF (Llan_0527, A0A0W0VUN9)
  5-phospho-beta-D-ribosylamine + L-glutamate + diphosphate = 5-phospho-alpha-D-ribose 1-diphosphate + L-glutamine + H2O [RHEA:14905]
Step 2 of 2: phosphoribosylamine--glycine ligase (EC 6.3.4.13). Genes: purD (Llan_0528, A0A0W0VUF2)
  5-phospho-beta-D-ribosylamine + glycine + ATP = N(1)-(5-phospho-beta-D-ribosyl)glycinamide + ADP + phosphate + H(+) [RHEA:17453]

Sub-pathway: N(2)-formyl-N(1)-(5-phospho-D-ribosyl)glycinamide from N(1)-(5-phospho-D-ribosyl)glycinamide (10-formyl THF route)
Step 1 of 1: phosphoribosylglycinamide formyltransferase 1 (EC 2.1.2.2). Genes: purN (Llan_0529, A0A0W0VU22)
  N(1)-(5-phospho-beta-D-ribosyl)glycinamide + (6R)-10-formyltetrahydrofolate = N(2)-formyl-N(1)-(5-phospho-beta-D-ribosyl)glycinamide + (6S)-5,6,7,8-tetrahydrofolate + H(+) [RHEA:15053]

Sub-pathway: 5-amino-1-(5-phospho-D-ribosyl)imidazole from N(2)-formyl-N(1)-(5-phospho-D-ribosyl)glycinamide
Step 1 of 2: phosphoribosylformylglycinamidine synthase (EC 6.3.5.3). Genes: purL (Llan_0523, A0A0W0VUP4)
  N(2)-formyl-N(1)-(5-phospho-beta-D-ribosyl)glycinamide + L-glutamine + ATP + H2O = 2-formamido-N(1)-(5-O-phospho-beta-D-ribosyl)acetamidine + L-glutamate + ADP + phosphate + H(+) [RHEA:17129]
Step 2 of 2: phosphoribosylformylglycinamidine cyclo-ligase (EC 6.3.3.1). Genes: purM (Llan_0524, A0A0W0VUN4)
  2-formamido-N(1)-(5-O-phospho-beta-D-ribosyl)acetamidine + ATP = 5-amino-1-(5-phospho-beta-D-ribosyl)imidazole + ADP + phosphate + H(+) [RHEA:23032]

Sub-pathway: 5-amino-1-(5-phospho-D-ribosyl)imidazole-4-carboxylate from 5-amino-1-(5-phospho-D-ribosyl)imidazole (N5-CAIR route)
Step 2 of 2: 5-(carboxyamino)imidazole ribonucleotide mutase (EC 5.4.99.18). Genes: purE (Llan_0530, A0A0W0VUU4)
  5-carboxyamino-1-(5-phospho-D-ribosyl)imidazole + H(+) = 5-amino-1-(5-phospho-D-ribosyl)imidazole-4-carboxylate [RHEA:13193]

Sub-pathway: 5-amino-1-(5-phospho-D-ribosyl)imidazole-4-carboxamide from 5-amino-1-(5-phospho-D-ribosyl)imidazole-4-carboxylate
Step 1 of 2: phosphoribosylaminoimidazolesuccinocarboxamide synthase (EC 6.3.2.6). Genes: purC (Llan_0526, A0A0W0VUW4)
  5-amino-1-(5-phospho-D-ribosyl)imidazole-4-carboxylate + L-aspartate + ATP = (2S)-2-[5-amino-1-(5-phospho-beta-D-ribosyl)imidazole-4-carboxamido]succinate + ADP + phosphate + 2 H(+) [RHEA:22628]
Step 2 of 2: adenylosuccinate lyase (EC 4.3.2.2). Genes: purB (Llan_0512, A0A0W0VWC0)
  (2S)-2-[5-amino-1-(5-phospho-beta-D-ribosyl)imidazole-4-carboxamido]succinate = 5-amino-1-(5-phospho-beta-D-ribosyl)imidazole-4-carboxamide + fumarate [RHEA:23920]
  N(6)-(1,2-dicarboxyethyl)-AMP = fumarate + AMP [RHEA:16853]

Pathway: IMP biosynthesis via de novo pathway (purine metabolism) in Legionella lansingensis.
